L-tyrosine biosynthesis in Mannheimia pernigra

Class: Amino-acid biosynthesis. Proteins placed by automatic annotation (unreviewed entries).

Other members. Genes: tyrA (HV559_10045, A0A7D5HUW4)
